Tricarboxylic acid cycle in Kingdonia uniflora

Class: Carbohydrate metabolism. Proteins placed by automatic annotation (unreviewed entries).

Sub-pathway: succinate from succinyl-CoA (ligase route)
Step 1 of 1: succinate--CoA ligase (ADP-forming) (EC 6.2.1.5). Genes: GIB67_037626 (A0A7J7LSG6), GIB67_012200 (A0A7J7NE43)
  succinate + ATP + CoA = succinyl-CoA + ADP + phosphate [RHEA:17661]

Sub-pathway: fumarate from succinate (eukaryal route)
Step 1 of 1: succinate dehydrogenase (EC 1.3.5.1). Genes: GIB67_017541 (A0A7J7M4W0), GIB67_004494 (A0A7J7MRQ5), GIB67_040312 (A0A7J7MVS8), GIB67_005497 (A0A7J7NHG9)
  a quinone + succinate = fumarate + a quinol [RHEA:40523]
